Vesicle trafficking > multi-pathway trafficking regulation > vesicle tethering > HOPS/CORVET tethering complexes > HOPS-specific component VPS41/VAM2
Manihot esculenta, MapMan bin assignment (MapMan store resource 540)

Identifier: 22.5.2.9.6
Parent bin: Vesicle trafficking > multi-pathway trafficking regulation > vesicle tethering > HOPS/CORVET tethering complexes

Genes assigned to this bin (2):
- LOC110626590 (vacuolar protein sorting-associated protein 41 homolog)
- LOC110613741 (vacuolar protein sorting-associated protein 41 homolog)
